MapMan bin: External stimuli response > toxic compounds > arsenic > arsenate reductase (ACR2)
Species: Capsicum annuum
Database: MapMan bin assignment (PLAZA 5.0)
Identifier: 26.7.2.1
Parent bin: External stimuli response > toxic compounds > arsenic

Genes assigned to this bin (1):
- CAN.G134.74
